Glyoxylate and dicarboxylate metabolism - Thalassospira marina
KEGG pathway thac00630
Organism: Thalassospira marina (Prokaryotes > Bacteria > Alphaproteobacteria > Thalassospira)
Genes are placed on KEGG's reference pathway by orthology. The organism may not use every step.
Class: Metabolism > Carbohydrate metabolism

## Propanoyl-CoA metabolism, propanoyl-CoA => succinyl-CoA (module M00741, complete in this genome)
Step 1: Propanoyl-CoA => (S)-Methylmalonyl-CoA. ATP + Propanoyl-CoA + HCO3- <=> ADP + Orthophosphate + (S)-Methylmalonyl-CoA (R01859, EC 6.4.1.3). Catalysed by propionyl-CoA carboxylase alpha subunit: CSC3H3_06050; propionyl-CoA carboxylase beta subunit: CSC3H3_06045.
Step 2: (S)-Methylmalonyl-CoA => (R)-Methylmalonyl-CoA. (R)-Methylmalonyl-CoA <=> (S)-Methylmalonyl-CoA (R02765, EC 5.1.99.1). Catalysed by methylmalonyl-CoA/ethylmalonyl-CoA epimerase: mce (CSC3H3_10250).
Step 3: (R)-Methylmalonyl-CoA <=> Succinyl-CoA (R00833, EC 5.4.99.2). Catalysed by methylmalonyl-CoA mutase: CSC3H3_17245, CSC3H3_17250.

## Ethylmalonyl pathway (module M00373, partly present)
Step 1: Acetyl-CoA => Acetoacetyl-CoA. 2 Acetyl-CoA <=> CoA + Acetoacetyl-CoA (R00238, EC 2.3.1.9). Catalysed by acetyl-CoA C-acetyltransferase: CSC3H3_00950, CSC3H3_17740.
Step 2: Acetoacetyl-CoA => (R)-3-Hydroxybutanoyl-CoA. (R)-3-Hydroxybutanoyl-CoA + NADP+ <=> Acetoacetyl-CoA + NADPH + H+ (R01977, EC 1.1.1.36). Catalysed by acetoacetyl-CoA reductase: CSC3H3_00955.
Step 3: (R)-3-Hydroxybutanoyl-CoA => Crotonoyl-CoA. (R)-3-Hydroxybutanoyl-CoA <=> Crotonoyl-CoA + H2O (R03027, EC 4.2.1.55). Catalysed by 3-hydroxybutyryl-CoA dehydratase: CSC3H3_15955.
Step 4: Crotonoyl-CoA => (2S)-Ethylmalonyl-CoA. (2S)-Ethylmalonyl-CoA + NADP+ <=> Crotonoyl-CoA + CO2 + NADPH + H+ (R09291, EC 1.3.1.85). Catalysed by crotonyl-CoA carboxylase/reductase: ccrA (CSC3H3_16685).
Step 5: (2S)-Ethylmalonyl-CoA <=> (2R)-Ethylmalonyl-CoA (R09979, EC 5.1.99.1). Catalysed by methylmalonyl-CoA/ethylmalonyl-CoA epimerase: mce.
Step 6: (2R)-Ethylmalonyl-CoA <=> (2S)-Methylsuccinyl-CoA (R09292, EC 5.4.99.63). Catalysed by ethylmalonyl-CoA mutase: CSC3H3_16680.
Step 7: (2S)-Methylsuccinyl-CoA => 2-Methylfumaryl-CoA. (2S)-Methylsuccinyl-CoA + Electron-transferring flavoprotein <=> 2-Methylfumaryl-CoA + Reduced electron-transferring flavoprotein (R09293, EC 1.3.8.12). Catalysed by (2S)-methylsuccinyl-CoA dehydrogenase: CSC3H3_16690.
Step 8: 2-Methylfumaryl-CoA => L-erythro-3-Methylmalyl-CoA. L-erythro-3-Methylmalyl-CoA <=> 2-Methylfumaryl-CoA + H2O (R05076, EC 4.2.1.148). Catalysed by 2-methylfumaryl-CoA hydratase: CSC3H3_17630.
Step 9: L-erythro-3-Methylmalyl-CoA => Propanoyl-CoA + Glyoxylate. Propanoyl-CoA + Glyoxylate <=> L-erythro-3-Methylmalyl-CoA (R00934, EC 4.1.3.24). Catalysed by malyl-CoA/(S)-citramalyl-CoA lyase: CSC3H3_02980.
Step 10: Glyoxylate <=> L-Malyl-CoA. L-Malyl-CoA <=> Acetyl-CoA + Glyoxylate (R00473, EC 4.1.3.24). Catalysed by malyl-CoA/(S)-citramalyl-CoA lyase: CSC3H3_02980.
Step 11: L-Malyl-CoA => (S)-Malate. Reaction R10612. No gene is listed for this step.
Step 12: From the product of step 9: Propanoyl-CoA => (S)-Methylmalonyl-CoA. Reaction R01859 (CSC3H3_06050, CSC3H3_06045), as in step 1 of module M00741.
Step 13: (S)-Methylmalonyl-CoA => (R)-Methylmalonyl-CoA. Reaction R02765 (mce), as in step 2 of module M00741.
Step 14: (R)-Methylmalonyl-CoA => Succinyl-CoA. Reaction R00833 (CSC3H3_17245, CSC3H3_17250), as in step 3 of module M00741.

## Glyoxylate cycle (module M00012, partly present)
Step 1: Acetyl-CoA + Oxaloacetate <=> Citrate. Citrate + CoA <=> Acetyl-CoA + H2O + Oxaloacetate (R00351, EC 2.3.3.1). Catalysed by citrate synthase: gltA (CSC3H3_10135), CSC3H3_15615.
Step 2: Citrate <=> cis-Aconitate. Citrate <=> cis-Aconitate + H2O (R01325, EC 4.2.1.3). Catalysed by aconitate hydratase A / 2-methylisocitrate dehydratase: acnA (CSC3H3_16310).
Step 3: cis-Aconitate <=> Isocitrate. Isocitrate <=> cis-Aconitate + H2O (R01900, EC 4.2.1.3). Catalysed by aconitate hydratase A / 2-methylisocitrate dehydratase: acnA.
Step 4: Isocitrate => Glyoxylate. Reaction R00479. No gene is listed for this step.
Step 5: Acetyl-CoA + Glyoxylate => (S)-Malate. (S)-Malate + CoA <=> Acetyl-CoA + H2O + Glyoxylate (R00472, EC 2.3.3.9). Catalysed by malate synthase: CSC3H3_01445. Alternatively: Reaction R00473 (CSC3H3_02980), as in step 10 of module M00373. Then: L-Malyl-CoA + H2O <=> (S)-Malate + CoA (R10612). No gene is listed for this reaction.
Step 6: (S)-Malate <=> Oxaloacetate. (S)-Malate + NAD+ <=> Oxaloacetate + NADH + H+ (R00342, EC 1.1.1.37). Catalysed by malate dehydrogenase: mdh (CSC3H3_01640).

## Further reactions
- 2-Phosphoglycolate => Glycolate. 2-Phosphoglycolate + H2O <=> Glycolate + Orthophosphate (R01334, EC 3.1.3.18). Catalysed by phosphoglycolate phosphatase: CSC3H3_05990, CSC3H3_09610, CSC3H3_12095.
- Glycolate + Oxygen <=> Glyoxylate + Hydrogen peroxide (R00475, EC 1.1.3.15). Catalysed by glycolate dehydrogenase FAD-linked subunit: CSC3H3_16995; glycolate dehydrogenase FAD-binding subunit: CSC3H3_16990; glycolate dehydrogenase iron-sulfur subunit: CSC3H3_16985.
- Glycine => L-Serine. 5,10-Methylenetetrahydrofolate + Glycine + H2O <=> Tetrahydrofolate + L-Serine (R00945, EC 2.1.2.1). Catalysed by glycine hydroxymethyltransferase: glyA (CSC3H3_09750), glyA (CSC3H3_23670).
- Hydroxypyruvate => D-Glycerate. D-Glycerate + NAD+ <=> Hydroxypyruvate + NADH + H+ (R01388, EC 1.1.1.26, 1.1.1.81). Catalysed by glyoxylate reductase: CSC3H3_03095; glyoxylate/hydroxypyruvate reductase: CSC3H3_19715.
- Hydroxypyruvate => D-Glycerate. D-Glycerate + NADP+ <=> Hydroxypyruvate + NADPH + H+ (R01392, EC 1.1.1.79, 1.1.1.81). Catalysed by glyoxylate/hydroxypyruvate reductase: CSC3H3_19715.
- Glycine => Ammonia. Glycine + Tetrahydrofolate + NAD+ <=> 5,10-Methylenetetrahydrofolate + Ammonia + CO2 + NADH + H+ (R01221, EC 1.4.1.27). Catalysed by glycine cleavage system P protein (glycine dehydrogenase) subunit 1: CSC3H3_16635; glycine cleavage system P protein (glycine dehydrogenase) subunit 2: CSC3H3_16630; dihydrolipoyl dehydrogenase: CSC3H3_01615, lpdA (CSC3H3_10035); glycine cleavage system T protein (aminomethyltransferase): gcvT (CSC3H3_16645); glycine cleavage system H protein: gcvH (CSC3H3_16640).
- Formate <=> CO2. Formate + NAD+ <=> H+ + CO2 + NADH (R00519, EC 1.17.1.9). Catalysed by formate dehydrogenase major subunit: CSC3H3_01055; formate dehydrogenase iron-sulfur subunit: CSC3H3_01060; formate dehydrogenase subunit delta: CSC3H3_01045; formate dehydrogenase subunit gamma: CSC3H3_01065.
- Glycolate <=> Glyoxylate. Glycolate + NADP+ <=> Glyoxylate + NADPH + H+ (R00465, EC 1.1.1.79). Catalysed by glyoxylate/hydroxypyruvate reductase: CSC3H3_19715.
- Glycolate => Glyoxylate. Glycolate + Acceptor <=> Glyoxylate + Reduced acceptor (R00476, EC 1.1.99.14). Catalysed by glycolate dehydrogenase FAD-linked subunit: CSC3H3_16995; glycolate dehydrogenase FAD-binding subunit: CSC3H3_16990; glycolate dehydrogenase iron-sulfur subunit: CSC3H3_16985.
- Glycolate <=> Glyoxylate. Glycolate + NAD+ <=> Glyoxylate + NADH + H+ (R00717, EC 1.1.1.26). Catalysed by glyoxylate reductase: CSC3H3_03095.
- L-Glutamate => L-Glutamine. ATP + L-Glutamate + Ammonia <=> ADP + Orthophosphate + L-Glutamine (R00253, EC 6.3.1.2). Catalysed by glutamine synthetase: CSC3H3_01695, CSC3H3_07080, CSC3H3_08750, CSC3H3_10535, glnA (CSC3H3_11195).
- D-Glycerate => 2-Phospho-D-glycerate. D-Glycerate + ATP <=> 2-Phospho-D-glycerate + ADP (R08572, EC 2.7.1.165). Catalysed by glycerate 2-kinase: CSC3H3_02655, CSC3H3_06725.
- Acetate => Acetyl-CoA. ATP + Acetate + CoA <=> AMP + Diphosphate + Acetyl-CoA (R00235, EC 6.2.1.1). Catalysed by acetyl-CoA synthetase: acs (CSC3H3_00245), CSC3H3_18030.
- 4-Hydroxy-2-oxoglutarate <=> Pyruvate + Glyoxylate (R00470, EC 4.1.3.42). Catalysed by 2-dehydro-3-deoxyphosphogluconate aldolase / (4S)-4-hydroxy-2-oxoglutarate aldolase: CSC3H3_05605.
- N-Formylderivatives => Formate. N-Formyl-L-glutamate + H2O <=> Formate + L-Glutamate (R00525, EC 3.5.1.68). Catalysed by N-formylglutamate deformylase: hutG (CSC3H3_23350).
- N-Formylderivatives => Formate. 10-Formyltetrahydrofolate + H2O <=> Formate + Tetrahydrofolate (R00944, EC 3.5.1.10). Catalysed by formyltetrahydrofolate deformylase: purU (CSC3H3_00770), purU (CSC3H3_22935), purU (CSC3H3_23660).
- meso-Tartaric acid <=> 2-Hydroxy-3-oxosuccinate. meso-Tartaric acid + NAD+ <=> 2-Hydroxy-3-oxosuccinate + NADH + H+ (R02545, EC 1.1.1.93). Catalysed by tartrate dehydrogenase/decarboxylase / D-malate dehydrogenase: CSC3H3_02650, CSC3H3_02660.
- (R,R)-Tartaric acid <=> 2-Hydroxy-3-oxosuccinate. (R,R)-Tartaric acid + NAD+ <=> 2-Hydroxy-3-oxosuccinate + NADH + H+ (R06180, EC 1.1.1.93). Catalysed by tartrate dehydrogenase/decarboxylase / D-malate dehydrogenase: CSC3H3_02650, CSC3H3_02660.

## Modules complete in this genome
- Propanoyl-CoA metabolism, propanoyl-CoA => succinyl-CoA (M00741)
- Glycine cleavage system (M00621)
